Propanoate degradation in Anabaenopsis circularis NIES-21

Class: Organic acid metabolism. Proteins placed by automatic annotation (unreviewed entries).

Member: aconitate hydratase (EC 4.2.1.3); 2-methylisocitrate dehydratase (EC 4.2.1.99). Genes: NIES21_41310 (A0A1Z4GLB2)
  citrate = D-threo-isocitrate [RHEA:10336]
  (2S,3R)-3-hydroxybutane-1,2,3-tricarboxylate = 2-methyl-cis-aconitate + H2O [RHEA:17941]
